Organism: Metabacillus harenarius. Proteins placed by automatic annotation (unreviewed entries).

Member: phosphatidylglycerol--prolipoprotein diacylglyceryl transferase (EC 2.5.1.145). Genes: lgt (A9C19_02090, A0A1L3MMU5)
  L-cysteinyl-[prolipoprotein] + a 1,2-diacyl-sn-glycero-3-phospho-(1'-sn-glycerol) = an S-1,2-diacyl-sn-glyceryl-L-cysteinyl-[prolipoprotein] + sn-glycerol 1-phosphate + H(+) [RHEA:56712]

Pathway: lipoprotein biosynthesis (diacylglyceryl transfer) (protein modification) in Metabacillus harenarius.
